Sphingolipid metabolism - Rhodovastum atsumiense
KEGG pathway rap00600
Organism: Rhodovastum atsumiense (Prokaryotes > Bacteria > Alphaproteobacteria > Rhodovastum)
Genes are placed on KEGG's reference pathway by orthology. The organism may not use every step.
Class: Metabolism > Lipid metabolism

[Reactions]
  N-Acylsphingosine => Glucosylceramide. UDP-glucose + N-Acylsphingosine <=> UDP + Glucosylceramide (R01497, EC 2.4.1.80). Catalysed by ceramide glucosyltransferase: RHOA_2332.
  Sulfatide => Galactosylceramide. Sulfatide + H2O <=> Galactosylceramide + Sulfate (R04856, EC 3.1.6.1). Catalysed by arylsulfatase: RHOA_4975.

[Compounds on the reference map, across all species]
L-Serine; Palmitoyl-CoA; N-Acylsphingosine; Sphingosine; Ethanolamine phosphate; Sphingomyelin; Sphinganine; Sphinganine 1-phosphate; Glucosylceramide; Lactosylceramide; Psychosine; Galactosylceramide; 3-Dehydrosphinganine; Ceramide 1-phosphate; D-Glucosylsphingosine; Globoside; Lactosylceramide sulfate; Sphingosyl-phosphocholine; GM3; alpha-D-Galactosyl-(1->4)-beta-D-galactosyl-(1->4)-beta-D-glucosyl-(1<->1)-ceramide; N-Acetyl-D-galactosaminyl-(N-acetylneuraminyl)-D-galactosyl-D-glucosylceramide; D-Galactosyl-N-acetyl-D-galactosaminyl-(N-acetylneuraminyl)-D-galactosyl-D-glucosylceramide; Ceramide 2-aminoethylphosphonate; Ceramide phosphoethanolamine; Sphingosine 1-phosphate; Sulfatide; Digalactosylceramide; Digalactosylceramide sulfate; GM4; GA2; GA1; Dihydroceramide; Phytosphingosine; Phytoceramide; Gangliotriaosylceramide-II3 sulfate

[Related pathways]
  Glycine, serine and threonine metabolism
